A KEGG organism pathway
Organism: Parageobacillus caldoxylosilyticus (Prokaryotes > Bacteria > Bacilli > Parageobacillus)
The steps and any description are KEGG's general ones. This genome's genes are matched to them by orthology.

Reactions:
* UDP-glucose <=> UDP-glucuronate. UDP-glucose + H2O + 2 NAD+ <=> UDP-glucuronate + 2 NADH + 2 H+ (R00286, EC 1.1.1.22). Catalysed by UDPglucose 6-dehydrogenase: ywqF (BV455_02022).
* D-Glucose 1-phosphate => UDP-glucose. UTP + D-Glucose 1-phosphate <=> Diphosphate + UDP-glucose (R00289, EC 2.7.7.9). Catalysed by UTP--glucose-1-phosphate uridylyltransferase: gtaB (BV455_01982).
* D-Altronate => 2-Dehydro-3-deoxy-D-gluconate. D-Altronate <=> 2-Dehydro-3-deoxy-D-gluconate + H2O (R01540, EC 4.2.1.7). Catalysed by altronate dehydratase small subunit: uxaA (BV455_03534); altronate dehydratase large subunit: suyB (BV455_03535).
* L-Xylulose <=> L-Xylulose 1-phosphate. ATP + L-Xylulose <=> ADP + L-Xylulose 1-phosphate (R01902, EC 2.7.1.5). Catalysed by rhamnulokinase: rhaB (BV455_03758).
* 2-Dehydro-3-deoxy-D-xylonate <=> Pyruvate. 2-Dehydro-3-deoxy-D-xylonate <=> Pyruvate + Glycolaldehyde (R01782, EC 4.1.2.28). Catalysed by 2-dehydro-3-deoxy-D-pentonate aldolase: yagE_2 (BV455_03532).
* 2-Dehydro-3-deoxy-D-xylonate => 2,5-Dioxopentanoate. 2-Dehydro-3-deoxy-D-xylonate <=> 2,5-Dioxopentanoate + H2O (R09186, EC 4.2.1.141). Catalysed by 2-dehydro-3-deoxy-D-arabinonate dehydratase: BV455_03525.
* 2,5-Dioxopentanoate => 2-Oxoglutarate. 2,5-Dioxopentanoate + NAD+ + H2O <=> 2-Oxoglutarate + NADH + H+ (R11768, EC 1.2.1.-). Catalysed by alpha-ketoglutaric semialdehyde dehydrogenase: aldHT_1 (BV455_01369), aldHT_2 (BV455_03526).
* D-Ribulose 5-phosphate <=> D-Xylulose 5-phosphate (R01529, EC 5.1.3.1). Catalysed by ribulose-phosphate 3-epimerase: rpe (BV455_00694).

The pathway described above: Pentose and glucuronate interconversions - Parageobacillus caldoxylosilyticus
KEGG pathway pcal00040
Class: Metabolism > Carbohydrate metabolism
